N-acetylmuramate degradation in Guptibacillus hwajinpoensis

Class: Amino-sugar metabolism. Proteins placed by automatic annotation (unreviewed entries).

Member: N-acetylmuramic acid 6-phosphate etherase (EC 4.2.1.126). Genes: murQ (AB986_13180, A0A0J6CUV2)
  N-acetyl-D-muramate 6-phosphate + H2O = N-acetyl-D-glucosamine 6-phosphate + (R)-lactate [RHEA:26410]
